A KEGG organism pathway
Organism: Rufibacter sp. DG15C (Prokaryotes > Bacteria > Bacteroidota > Rufibacter)
Derived from the reference map by orthology, which does not show that the pathway is active here.

[Interactions and regulation (reference wiring, genes placed by orthology)]
* Orthophosphate is linked to TH61_00380 [phoR]/TH61_05225 [phoR]/TH61_09965 [phoR] (relation type not given).
* TH61_00380 [phoR]/TH61_05225 [phoR]/TH61_09965 [phoR] activates TH61_09970 [phoB1] by phosphorylation.
* TH61_09970 [phoB1] induces expression of TH61_06910 [phoD].
* The complex of TH61_14150 [cheA] + TH61_14135 [cheW] activates TH61_14140 [cheY] and TH61_12210 [cheB]/TH61_14145 [cheB]/TH61_12205 [cheBR] by phosphorylation.
* Oxygen is linked to TH61_00470 [fixL] (relation type not given).

[Genes]
* TH61_00380: hypothetical protein [K07636; EC 2.7.13.3]
* TH61_05225: histidine kinase [K07636; EC 2.7.13.3]
* TH61_09965: alkaline phosphatase [K07636; EC 2.7.13.3]
* TH61_09970: ArsR family transcriptional regulator [K07658]
* TH61_06910: hypothetical protein [K01113; EC 3.1.3.1]
* [EC:3.1.3.1]
* TH61_12540: phosphate ABC transporter substrate-binding protein [K02040]
* TH61_01725: hypothetical protein [K04771; EC 3.4.21.107]
* TH61_09860: deoxyribonuclease HsdR [K04771; EC 3.4.21.107]
* TH61_05420: hypothetical protein [K07796]
* TH61_05415: hypothetical protein [K07798]
* TH61_05425: metal transporter [K07787]
* TH61_01230: cytochrome oxidase assembly protein [K02259; EC 1.17.99.9]
* TH61_17585: hypothetical protein [K07652; EC 2.7.13.3]
* TH61_02040: chromosomal replication initiation protein [K02313]
* TH61_07215: histidine kinase [K13533; EC 2.7.13.3]
* TH61_15245: glutamine synthetase [K01915; EC 6.3.1.2]
* TH61_07035: ATPase AAA [K07713]
* TH61_12845: ATPase AAA [K07713]
* TH61_16655: acetyl-CoA acetyltransferase [K00626; EC 2.3.1.9]
* TH61_16055: C4-dicarboxylate transporter [K11103]
* TH61_07950: RNA polymerase sigma54 factor [K03092]
* TH61_12205: hypothetical protein [K13924; EC 2.1.1.80, 3.1.1.61]
* TH61_14135: chemotaxis protein CheW [K03408]
* TH61_14150: histidine kinase [K03407; EC 2.7.13.3]
* TH61_14140: histidine kinase [K03413]
* TH61_12210: hypothetical protein [K03412; EC 3.1.1.61, 3.5.1.44]
* TH61_14145: hypothetical protein [K03412; EC 3.1.1.61, 3.5.1.44]
* TH61_12670: PAS/PAC sensor protein [K11354; EC 2.7.13.3]
* TH61_17090: histidine kinase [K11443]
* TH61_00470: histidine kinase [K14986; EC 2.7.13.3]
* TH61_12035: bifunctional cbb3-type cytochrome c oxidase subunit I/II [K15862; EC 7.1.1.9]
* TH61_12045: cytochrome c class i [K00406]
* TH61_01560: transporter [K12340]
* TH61_02530: hypothetical protein [K12340]
* TH61_04990: membrane protein [K12340]
* TH61_08610: transporter [K12340]
* TH61_12385: membrane protein [K12340]
* TH61_14975: hypothetical protein [K12340]
* TH61_09220: hypothetical protein [K01991]
* TH61_10175: sugar transporter [K01991]
* TH61_09225: hypothetical protein [K16692; EC 2.7.10.3]
* TH61_10170: capsular biosynthesis protein [K16692; EC 2.7.10.3]
* TH61_05285: hypothetical protein [K23514]
* TH61_16155: hypothetical protein [K23514]

The pathway described above: Two-component system - Rufibacter sp. DG15C
KEGG pathway rud02020
Class: Environmental Information Processing > Signal transduction

Two-component signal transduction systems enable bacteria to sense, respond, and adapt to changes in their environment or in their intracellular state. Each two-component system consists of a sensor protein-histidine kinase (HK) and a response regulator (RR). In the prototypical two-component pathway, the sensor HK phosphorylates its own conserved His residue in response to a signal(s) in the environment. Subsequently, the phosphoryl group of HK is transferred onto a specific Asp residue on the RR. The activated RR can then effect changes in cellular physiology, often by regulating gene expression. Two-component pathways thus often enable cells to sense and respond to stimuli by inducing changes in transcription.
